Valine, leucine and isoleucine biosynthesis - Schizosaccharomyces pombe (fission yeast)
KEGG pathway spo00290
Organism: Schizosaccharomyces pombe (fission yeast) (Eukaryotes > Fungi > Ascomycetes > Schizosaccharomycetes)
Derived from the reference map by orthology, which does not show that the pathway is active here.
Class: Metabolism > Amino acid metabolism

Valine/isoleucine biosynthesis, pyruvate => valine / 2-oxobutanoate => isoleucine (module M00019, complete in this genome)
(1) Pyruvate => (S)-2-Acetolactate. (S)-2-Acetolactate + CO2 <=> 2 Pyruvate (R00226, EC 2.2.1.6). Catalysed by acetolactate synthase I/II/III large subunit: ilv1 (2541345); acetolactate synthase I/III small subunit: ilv6 (2540022).
(2) (S)-2-Acetolactate <=> 3-Hydroxy-3-methyl-2-oxobutanoic acid (R05071, EC 1.1.1.86). Catalysed by ketol-acid reductoisomerase: ilv5 (3361354).
(3) 3-Hydroxy-3-methyl-2-oxobutanoic acid <=> (R)-2,3-Dihydroxy-3-methylbutanoate. (R)-2,3-Dihydroxy-3-methylbutanoate + NADP+ <=> 3-Hydroxy-3-methyl-2-oxobutanoic acid + NADPH + H+ (R04440, EC 1.1.1.86). Catalysed by ketol-acid reductoisomerase: ilv5.
* Alternative to steps 2-3: (S)-2-Acetolactate => (R)-2,3-Dihydroxy-3-methylbutanoate. (R)-2,3-Dihydroxy-3-methylbutanoate + NADP+ <=> (S)-2-Acetolactate + NADPH + H+ (R04439, EC 1.1.1.86). Catalysed by ketol-acid reductoisomerase: ilv5.
(4) (R)-2,3-Dihydroxy-3-methylbutanoate => 3-Methyl-2-oxobutanoic acid. (R)-2,3-Dihydroxy-3-methylbutanoate <=> 3-Methyl-2-oxobutanoic acid + H2O (R04441, EC 4.2.1.9). Catalysed by dihydroxy-acid dehydratase: ilv3 (2542155).
(5) 3-Methyl-2-oxobutanoic acid => L-Valine. L-Valine + 2-Oxoglutarate <=> 3-Methyl-2-oxobutanoic acid + L-Glutamate (R01214, EC 2.6.1.42). Catalysed by branched-chain amino acid aminotransferase: eca39 (2540831).
(6) New starting compound: 2-Oxobutanoate => (S)-2-Aceto-2-hydroxybutanoate. Pyruvate + 2-Oxobutanoate <=> (S)-2-Aceto-2-hydroxybutanoate + CO2 (R08648, EC 2.2.1.6). Catalysed by acetolactate synthase I/II/III large subunit: ilv1; acetolactate synthase I/III small subunit: ilv6.
(7) (S)-2-Aceto-2-hydroxybutanoate <=> (R)-3-Hydroxy-3-methyl-2-oxopentanoate (R05069, EC 1.1.1.86). Catalysed by ketol-acid reductoisomerase: ilv5.
(8) (R)-3-Hydroxy-3-methyl-2-oxopentanoate <=> (R)-2,3-Dihydroxy-3-methylpentanoate. (R)-2,3-Dihydroxy-3-methylpentanoate + NADP+ <=> (R)-3-Hydroxy-3-methyl-2-oxopentanoate + NADPH + H+ (R05068, EC 1.1.1.86). Catalysed by ketol-acid reductoisomerase: ilv5.
(9) (R)-2,3-Dihydroxy-3-methylpentanoate => (S)-3-Methyl-2-oxopentanoic acid. (R)-2,3-Dihydroxy-3-methylpentanoate <=> (S)-3-Methyl-2-oxopentanoic acid + H2O (R05070, EC 4.2.1.9). Catalysed by dihydroxy-acid dehydratase: ilv3.
(10) (S)-3-Methyl-2-oxopentanoic acid => L-Isoleucine. L-Isoleucine + 2-Oxoglutarate <=> (S)-3-Methyl-2-oxopentanoic acid + L-Glutamate (R02199, EC 2.6.1.42). Catalysed by branched-chain amino acid aminotransferase: eca39.

Leucine biosynthesis, 2-oxoisovalerate => 2-oxoisocaproate (module M00432, complete in this genome)
(1) 3-Methyl-2-oxobutanoic acid + Acetyl-CoA => alpha-Isopropylmalate. alpha-Isopropylmalate + CoA <=> Acetyl-CoA + 3-Methyl-2-oxobutanoic acid + H2O (R01213, EC 2.3.3.13). Catalysed by 2-isopropylmalate synthase: leu3 (2541003).
(2) alpha-Isopropylmalate <=> (2R,3S)-3-Isopropylmalate. alpha-Isopropylmalate <=> 2-Isopropylmaleate + H2O (R03968, EC 4.2.1.33). Catalysed by 3-isopropylmalate dehydratase: leu2 (2543296). Then: (2R,3S)-3-Isopropylmalate <=> 2-Isopropylmaleate + H2O (R04001, EC 4.2.1.33). Catalysed by 3-isopropylmalate dehydratase: leu2.
(3) (2R,3S)-3-Isopropylmalate => 4-Methyl-2-oxopentanoate. (2R,3S)-3-Isopropylmalate + NAD+ <=> (2S)-2-Isopropyl-3-oxosuccinate + NADH + H+ (R04426, EC 1.1.1.85). Catalysed by 3-isopropylmalate dehydrogenase: leu1 (2540283). Then: 4-Methyl-2-oxopentanoate + CO2 <=> (2S)-2-Isopropyl-3-oxosuccinate (R01652). Non-enzymatic.

Further reactions
* L-Threonine => 2-Oxobutanoate. L-Threonine <=> 2-Oxobutanoate + Ammonia (R00996, EC 4.3.1.19). Catalysed by threonine dehydratase: tda1 (2540162).
* D-erythro-3-Methylmalate => 2-Oxobutanoate. 2-Oxobutanoate + CO2 + NADH + H+ <=> D-erythro-3-Methylmalate + NAD+ (R00994, EC 1.1.1.85). Catalysed by 3-isopropylmalate dehydrogenase: leu1.
* L-Leucine <=> 4-Methyl-2-oxopentanoate. L-Leucine + 2-Oxoglutarate <=> 4-Methyl-2-oxopentanoate + L-Glutamate (R01090, EC 2.6.1.42). Catalysed by branched-chain amino acid aminotransferase: eca39.

Compounds on the reference map, across all species
Pyruvate; Acetyl-CoA; 2-Oxobutanoate; L-Leucine; 3-Methyl-2-oxobutanoic acid; L-Valine; L-Threonine; 4-Methyl-2-oxopentanoate; L-Isoleucine; (S)-3-Methyl-2-oxopentanoic acid; 2-Methylmaleate; alpha-Isopropylmalate; (R)-2-Methylmalate; 2-Isopropylmaleate; 3-Hydroxy-3-methyl-2-oxobutanoic acid; (2S)-2-Isopropyl-3-oxosuccinate; (R)-2,3-Dihydroxy-3-methylbutanoate; (2R,3S)-3-Isopropylmalate; (S)-2-Aceto-2-hydroxybutanoate; (R)-2,3-Dihydroxy-3-methylpentanoate; (S)-2-Acetolactate; D-erythro-3-Methylmalate; (R)-3-Hydroxy-3-methyl-2-oxopentanoate

Modules complete in this genome
* Valine/isoleucine biosynthesis, pyruvate => valine / 2-oxobutanoate => isoleucine (M00019)
* Isoleucine biosynthesis, threonine => 2-oxobutanoate => isoleucine (M00570)
* Leucine biosynthesis, 2-oxoisovalerate => 2-oxoisocaproate (M00432)

Related pathways
* Glycine, serine and threonine metabolism; Valine, leucine and isoleucine degradation; Pyruvate metabolism

References
* Xu H et al. Isoleucine biosynthesis in Leptospira interrogans serotype lai strain 56601 proceeds via a threonine-independent pathway. J Bacteriol 186:5400-9 (2004) doi:10.1128/JB.186.16.5400-5409.2004
